Pathway: mTOR signaling pathway - Necator americanus (New World hookworm)
KEGG pathway nai04150
Organism: Necator americanus (New World hookworm) (Eukaryotes > Animals > other Ecdysozoa > Nematodes)
Genes are placed on KEGG's reference pathway by orthology. The organism may not use every step.
Class: Environmental Information Processing > Signal transduction

Genes
* NECAME_07434: transmembrane amino acid transporter protein [K14995]
* NECAME_09555: transmembrane amino acid transporter protein [K14995]
* NECAME_04989: V-type ATPase, [K02145; EC 7.1.2.2]
* NECAME_11908: V-type ATPase, [K02145; EC 7.1.2.2]
* NECAME_04900: V-type ATPase, [K02147]
* NECAME_15073: V-type ATPase, [K02147]
* NECAME_17615: V-type ATPase, [K02147]
* NECAME_00497: v-ATPase subunit [K02148]
